DTTP biosynthesis in Cytobacillus solani

Class: Pyrimidine metabolism. Proteins placed by automatic annotation (unreviewed entries).

Member: thymidylate synthase (EC 2.1.1.45). Genes: thyA (AN957_17295, A0A0Q3QPQ4)
  dUMP + (6R)-5,10-methylene-5,6,7,8-tetrahydrofolate = 7,8-dihydrofolate + dTMP [RHEA:12104]
Member: thymidylate synthase (FAD) (EC 2.1.1.148). Genes: thyX (AN957_09795, A0A0Q3TFH8)
  dUMP + (6R)-5,10-methylene-5,6,7,8-tetrahydrofolate + NADPH + H(+) = dTMP + (6S)-5,6,7,8-tetrahydrofolate + NADP(+) [RHEA:29043]
